Organism: Dacryopinax primogenitus. Proteins placed by automatic annotation (unreviewed entries).

Sub-pathway: L-glutamate from 2-oxoglutarate and L-glutamine (NAD(+) route)
Step 1 of 1: glutamate synthase (NADH) (EC 1.4.1.14). Genes: DACRYDRAFT_24434 (M5FPA1)
  2 L-glutamate + NAD(+) = L-glutamine + 2-oxoglutarate + NADH + H(+) [RHEA:13753]

Pathway: L-glutamate biosynthesis via GLT pathway (amino-acid biosynthesis) in Dacryopinax primogenitus.
